Pathway: Neomycin, kanamycin and gentamicin biosynthesis - Pan troglodytes (chimpanzee)
KEGG pathway ptr00524
Organism: Pan troglodytes (chimpanzee) (Eukaryotes > Animals > Mammals > Primates)
Projected from a reference pathway through KEGG orthologs, so not all of it need apply to this organism.
Class: Metabolism > Biosynthesis of other secondary metabolites

Reactions:
- D-Glucose => D-Glucose 6-phosphate. ATP + D-Glucose <=> ADP + D-Glucose 6-phosphate (R00299, EC 2.7.1.1, 2.7.1.2). Catalysed by hexokinase: HK3 (462298), HK1 (450505), HK2 (741291), HKDC1 (450504); glucokinase: GCK (737923).

Compounds on the reference map, across all species:
L-Glutamate; UDP-glucose; D-Glucose; UDP-N-acetyl-alpha-D-glucosamine; D-Glucose 6-phosphate; Acyl-carrier protein; Tobramycin; Kanamycin B; Paromomycin; Gentamicin C1a; Neamine; Apramycin; Neomycin B; Paromamine; Ribostamycin; Kanamycin A; Kanamycin C; Gentamicin A; Gentamicin C2; 2-Deoxystreptamine; Gentamicin C1; UDP-3-ketoglucose; UDP-kanosamine; Neomycin C; 2-Deoxy-scyllo-inosose; 2-Deoxy-scyllo-inosamine; 3-Amino-2,3-dideoxy-scyllo-inosose; 2'-N-Acetylparomamine; 6'-Dehydro-6'-oxoparomamine; Xylostasin; Butirosin A; Butirosin B; 2'''-N-Acetyl-6'''-deamino-6'''-hydroxyneomycin C; 6'''-Deamino-6'''-hydroxyneomycin C; 6'''-Deamino-6'''-oxoneomycin C; Gentamicin A2; Gentamicin X2; Antibiotic G-418; Antibiotic JI-20A; Antibiotic JI-20B; Gentamicin C2b; Lividomycin A; Paromomycin II; Oxyapramycin; Nebramycin factor 4; Nebramycin 5'; 5-Ribosylparomamine; Lividomycin B; 5''-Phosphoribostamycin; gamma-L-Glutamyl-butirosin B; gamma-L-Glutamyl-[acp]; 4-Aminobutyryl-[acp]; 4-(gamma-L-Glutamylamino)butanoyl-[acp]; 4-(gamma-L-Glutamylamino)-(2S)-2-hydroxybutanoyl-[acp]; 2'-Deamino-2'-hydroxyneamine; 2'-Deamino-2'-hydroxy-6'-dehydroparomamine; 2'-Deamino-2'-hydroxyparomamine; 2'-Dehydrokanamycin A; Kanamycin X; 6''-O-Carbamoylkanamycin A; 3''-Oxoribostamycin; 6'-Oxokanamycin X; 6'-Oxokanamycin C; Kanamycin D; 3''-Deamino-3''-hydroxykanamycin B; Lividamine; 6'-Oxolividamine; 4'-Oxolividamine; 4'-Oxonebramine; Nebramine; 5''-Phosphoribosylparomamine; 2'''-N-Acetyl-6'''-deamino-6'''-hydroxyparomomycin II; 6'''-Deamino-6'''-hydroxyparomomycin II; 6'''-Deamino-6'''-oxoparomomycin II; 5'''-epi-Lividomycin B; 3''-Oxogentamicin A2; 3''-Amino-3''-deoxygentamicin A2; 6'-Oxogentamicin X2; 6'-Oxo-G418; Antibiotic JI-20Ba; Gentamicin C2a

Related pathways:
- Amino sugar and nucleotide sugar metabolism

References:
- Kudo F and Eguchi T. Biosynthetic enzymes for the aminoglycosides butirosin and neomycin. Methods Enzymol 459:493-519 (2009) doi:10.1016/S0076-6879(09)04620-5
- Kudo F and Eguchi T. Biosynthetic genes for aminoglycoside antibiotics. J Antibiot (Tokyo) 62:471-81 (2009) doi:10.1038/ja.2009.76
- Nango E et al. Structure of 2-deoxy-scyllo-inosose synthase, a key enzyme in the biosynthesis of 2-deoxystreptamine-containing aminoglycoside antibiotics, in complex with a mechanism-based inhibitor and NAD+. Proteins 70:517-27 (2008) doi:10.1002/prot.21526
- Yokoyama K et al. Stereochemical recognition of doubly functional aminotransferase in 2-deoxystreptamine biosynthesis. J Am Chem Soc 127:5869-74 (2005) doi:10.1021/ja0445948
- Tamegai H et al. Identification of L-glutamine: 2-deoxy-scyllo-inosose aminotransferase required for the biosynthesis of butirosin in Bacillus circulans. J Antibiot (Tokyo) 55:707-14 (2002) doi:10.7164/antibiotics.55.707
- Kudo F et al. Biosynthesis of 2-deoxystreptamine by three crucial enzymes in Streptomyces fradiae NBRC 12773. J Antibiot (Tokyo) 58:766-74 (2005) doi:10.1038/ja.2005.104
- Yokoyama K et al. Mechanistic study on the reaction of a radical SAM dehydrogenase BtrN by electron paramagnetic resonance spectroscopy. Biochemistry 47:8950-60 (2008) doi:10.1021/bi800509x
- Yokoyama K et al. Characterization and mechanistic study of a radical SAM dehydrogenase in the biosynthesis of butirosin. J Am Chem Soc 129:15147-55 (2007) doi:10.1021/ja072481t
- Yokoyama K et al. Involvement of two distinct N-acetylglucosaminyltransferases and a dual-function deacetylase in neomycin biosynthesis. Chembiochem 9:865-9 (2008) doi:10.1002/cbic.200700717
- Fan Q et al. The neomycin biosynthetic gene cluster of Streptomyces fradiae NCIMB 8233: genetic and biochemical evidence for the roles of two glycosyltransferases and a deacetylase. Org Biomol Chem 6:3306-14 (2008) doi:10.1039/b808734b
- Truman AW et al. Characterization of the enzyme BtrD from Bacillus circulans and revision of its functional assignment in the biosynthesis of butirosin. Angew Chem Int Ed Engl 46:1462-4 (2007) doi:10.1002/anie.200604194
- Kudo F et al. Unique O-ribosylation in the biosynthesis of butirosin. Bioorg Med Chem 15:4360-8 (2007) doi:10.1016/j.bmc.2007.04.040
- Yukita T et al. Biosynthesis of (2R)-4-amino-2-hydroxybutyric acid, unique and biologically significant substituent in butirosins. J Antibiot (Tokyo) 56:497-500 (2003) doi:10.7164/antibiotics.56.497
- Li Y et al. Biosynthesis of the unique amino acid side chain of butirosin: possible protective-group chemistry in an acyl carrier protein-mediated pathway. Chem Biol 12:665-75 (2005) doi:10.1016/j.chembiol.2005.04.010
- Llewellyn NM et al. Biosynthesis of butirosin: transfer and deprotection of the unique amino acid side chain. Chem Biol 14:379-86 (2007) doi:10.1016/j.chembiol.2007.02.005
- Llewellyn NM and Spencer JB. Chemoenzymatic acylation of aminoglycoside antibiotics. Chem Commun (Camb) 3786-8 (2008) doi:10.1039/b802248h
- Nepal KK et al. Heterologous production of paromamine in Streptomyces lividans TK24 using kanamycin biosynthetic genes from Streptomyces kanamyceticus ATCC12853. Mol Cells 27:601-8 (2009) doi:10.1007/s10059-009-0080-5
- Park JW et al. Discovery of parallel pathways of kanamycin biosynthesis allows antibiotic manipulation. Nat Chem Biol 7:843-52 (2011) doi:10.1038/nchembio.671
- Arya DP (ed). Aminoglycoside antibiotics: From chemical biology to drug discovery Wiley-Interscience (2007)
- Park SR et al. 2-Deoxystreptamine-containing aminoglycoside antibiotics: recent advances in the characterization and manipulation of their biosynthetic pathways. Nat Prod Rep 30:11-20 (2013) doi:10.1039/c2np20092a
- Llewellyn NM and Spencer JB. Biosynthesis of 2-deoxystreptamine-containing aminoglycoside antibiotics. Nat Prod Rep 23:864-74 (2006) doi:10.1039/b604709m
- Kudo F and Eguchi T. Aminoglycoside Antibiotics: New Insights into the Biosynthetic Machinery of Old Drugs. Chem Rec 16:4-18 (2016) doi:10.1002/tcr.201500210
- Takeishi R et al. Epimerization at C-3'' in butirosin biosynthesis by an NAD(+) -dependent dehydrogenase BtrE and an NADPH-dependent reductase BtrF. Chembiochem 16:487-95 (2015) doi:10.1002/cbic.201402612
- Lv M et al. Characterization of a C3 Deoxygenation Pathway Reveals a Key Branch Point in Aminoglycoside Biosynthesis. J Am Chem Soc 138:6427-35 (2016) doi:10.1021/jacs.6b02221
- Clausnitzer D et al. The oxidoreductases LivQ and NeoQ are responsible for the different 6'-modifications in the aminoglycosides lividomycin and neomycin. J Appl Microbiol 111:642-51 (2011) doi:10.1111/j.1365-2672.2011.05082.x
- Park JW et al. Genetic dissection of the biosynthetic route to gentamicin A2 by heterologous expression of its minimal gene set. Proc Natl Acad Sci U S A 105:8399-404 (2008) doi:10.1073/pnas.0803164105
- Huang C et al. Delineating the biosynthesis of gentamicin x2, the common precursor of the gentamicin C antibiotic complex. Chem Biol 22:251-61 (2015) doi:10.1016/j.chembiol.2014.12.012
- Guo J et al. Specificity and promiscuity at the branch point in gentamicin biosynthesis. Chem Biol 21:608-18 (2014) doi:10.1016/j.chembiol.2014.03.005
- Gu Y et al. Biosynthesis of Epimers C2 and C2a in the Gentamicin C Complex. Chembiochem 16:1933-42 (2015) doi:10.1002/cbic.201500258
- Kim HJ et al. GenK-catalyzed C-6' methylation in the biosynthesis of gentamicin: isolation and characterization of a cobalamin-dependent radical SAM enzyme. J Am Chem Soc 135:8093-6 (2013) doi:10.1021/ja312641f
